Organism: Cyanidioschyzon merolae
Source: MapMan bin assignment (Mercator4 X4, Ensembl Plants 39)

CIA1 component (1):
- CYME_CMQ257C (hypothetical protein, conserved)

CIA2/AE7 component (1):
- CYME_CML160C (hypothetical protein)

NAR1 component (1):
CYME_CML104C

MapMan bin: Coenzyme metabolism > iron-sulfur cluster assembly machineries > cytosolic CIA system > transfer phase
Identifier: 7.11.3.2
Parent bin: Coenzyme metabolism > iron-sulfur cluster assembly machineries > cytosolic CIA system
Child terms with annotated genes: Coenzyme metabolism > iron-sulfur cluster assembly machineries > cytosolic CIA system > transfer phase > CIA1 component (1); Coenzyme metabolism > iron-sulfur cluster assembly machineries > cytosolic CIA system > transfer phase > CIA2/AE7 component (1); Coenzyme metabolism > iron-sulfur cluster assembly machineries > cytosolic CIA system > transfer phase > NAR1 component (1)
